Virion - Human immunodeficiency virus - Ictalurus punctatus (channel catfish)
KEGG pathway ipu03260
Organism: Ictalurus punctatus (channel catfish) (Eukaryotes > Animals > Fishes > Siluriformes)
Genes are placed on KEGG's reference pathway by orthology. The organism may not use every step.
Class: Genetic Information Processing > Information processing in viruses

Genes:
* 108262819: C-C chemokine receptor type 4-like [K04180]
* 108264747: C-C chemokine receptor type 5 isoform X1 [K04180]
* 108264768: C-C chemokine receptor type 5 [K04180]
* 108264783: LOW QUALITY PROTEIN: C-C chemokine receptor type 5 [K04180]
* 108269437: C-C chemokine receptor type 5 [K04180]
* 108270504: C-C chemokine receptor type 5-like [K04180]
* 108270505: C-C chemokine receptor type 5 [K04180]
* 108270506: C-C chemokine receptor type 4 [K04180]
* 108270521: C-C chemokine receptor type 5 [K04180]
* 108274740: C-C chemokine receptor type 4 [K04180]
* 108274836: C-C chemokine receptor type 4 [K04180]
* 124626020: C-C chemokine receptor type 5-like [K04180]
* 128628663: C-C chemokine receptor type 5-like [K04180]
* cxcr4b (100335031): C-X-C chemokine receptor type 4b [K04189]
* cxcr4a (108272900): C-X-C chemokine receptor type 4a [K04189]
* cd4-1 (100304978): CD4-1 molecule precursor [K06454]
